EMBL GEMs Schleiferia thermophila str Yellowstone: Transport, Inner Membrane
Organism: Schleiferia thermophila str Yellowstone
65 reactions and 10 genes.
The model file names no subsystems; reactions are grouped by the subsystem or pathway that their identifiers have in BiGG, VMH, KEGG or MetaCyc, so a group may be only a fragment of its pathway.

1. 1,2 diacylglycerol transport via flipping (periplasm to cytoplasm, n-C18:1) (12DGR181tipp)
   1,2-Diacyl-sn-glycerol (dioctadec-11-enoyl, n-C18:1) [periplasm] => 1,2-Diacyl-sn-glycerol (dioctadec-11-enoyl, n-C18:1) [cytosol]

2. 2-Acyl-sn-glycero-3-phosphatidate (n-C16:1) transporter via facilitated diffusion (periplasm) (2AGPA161tipp)
   2-hexadec-9-enoyl-sn-glycerol 3-phosphate [periplasm] => 2-hexadec-9-enoyl-sn-glycerol 3-phosphate [cytosol]

3. 2-Acyl-sn-glycero-3-phosphoethanolamine (n-C12:0) transporter via facilitated diffusion (periplasm) (2AGPE120tipp)
   2-Acyl-sn-glycero-3-phosphoethanolamine (n-C12:0) [periplasm] => 2-Acyl-sn-glycero-3-phosphoethanolamine (n-C12:0) [cytosol]

4. 2-Acyl-sn-glycero-3-phosphoethanolamine (n-C14:0) transporter via facilitated diffusion (periplasm) (2AGPE140tipp)
   2-Acyl-sn-glycero-3-phosphoethanolamine (n-C14:0) [periplasm] => 2-Acyl-sn-glycero-3-phosphoethanolamine (n-C14:0) [cytosol]

5. 2-Acyl-sn-glycero-3-phosphoethanolamine (n-C14:1) transporter via facilitated diffusion (periplasm) (2AGPE141tipp)
   2-Acyl-sn-glycero-3-phosphoethanolamine (n-C14:1) [periplasm] => 2-Acyl-sn-glycero-3-phosphoethanolamine (n-C14:1) [cytosol]

6. 2-Acyl-sn-glycero-3-phosphoethanolamine (n-C18:0) transporter via facilitated diffusion (periplasm) (2AGPE180tipp)
   2-Acyl-sn-glycero-3-phosphoethanolamine (n-C18:0) [periplasm] => 2-Acyl-sn-glycero-3-phosphoethanolamine (n-C18:0) [cytosol]

7. 2-Acyl-sn-glycero-3-phosphoglycerol (n-C12:0) transporter via facilitated diffusion (periplasm) (2AGPG120tipp)
   2-Acyl-sn-glycero-3-phosphoglycerol (n-C12:0) [periplasm] => 2-Acyl-sn-glycero-3-phosphoglycerol (n-C12:0) [cytosol]

8. 2-Acyl-sn-glycero-3-phosphoglycerol (n-C14:0) transporter via facilitated diffusion (periplasm) (2AGPG140tipp)
   2-Acyl-sn-glycero-3-phosphoglycerol (n-C14:0) [periplasm] => 2-Acyl-sn-glycero-3-phosphoglycerol (n-C14:0) [cytosol]

9. 2-Acyl-sn-glycero-3-phosphoglycerol (n-C14:1) transporter via facilitated diffusion (periplasm) (2AGPG141tipp)
   2-Acyl-sn-glycero-3-phosphoglycerol (n-C14:1) [periplasm] => 2-Acyl-sn-glycero-3-phosphoglycerol (n-C14:1) [cytosol]

10. 2-Acyl-sn-glycero-3-phosphoglycerol (n-C16:0) transporter via facilitated diffusion (periplasm) (2AGPG160tipp)
   2-Acyl-sn-glycero-3-phosphoglycerol (n-C16:0) [periplasm] => 2-Acyl-sn-glycero-3-phosphoglycerol (n-C16:0) [cytosol]

11. 2-Acyl-sn-glycero-3-phosphoglycerol (n-C18:0) transporter via facilitated diffusion (periplasm) (2AGPG180tipp)
   2-Acyl-sn-glycero-3-phosphoglycerol (n-C18:0) [periplasm] => 2-Acyl-sn-glycero-3-phosphoglycerol (n-C18:0) [cytosol]

12. 2-Acyl-sn-glycero-3-phosphoglycerol (n-C18:1) transporter via facilitated diffusion (periplasm) (2AGPG181tipp)
   2-Acyl-sn-glycero-3-phosphoglycerol (n-C18:1) [periplasm] => 2-Acyl-sn-glycero-3-phosphoglycerol (n-C18:1) [cytosol]

13. 2-oxobutanoate transport out via proton symport (periplasm) (2OBUTt2ipp)
   2-Oxobutanoate [cytosol] + H+ [cytosol] => H+ [periplasm] + 2-Oxobutanoate [periplasm]

14. 3,4DHBZ1t LPAREN pp RPAREN (3_4DHBZ1t_pp)
   H+ [periplasm] + 3,4-Dihydroxybenzoate [periplasm] <=> H+ [cytosol] + 3,4-Dihydroxybenzoate [cytosol]

15. H+/Isovalerate symport (periplasm) (3MBt2pp)
   H+ [periplasm] + 3-Methylbutanoic acid [periplasm] => H+ [cytosol] + 3-Methylbutanoic acid [cytosol]
   Genes: WP_037360502.1

16. Na+/Isovalerate symport (periplasm) (3MBt4pp)
   Sodium [periplasm] + 3-Methylbutanoic acid [periplasm] => Sodium [cytosol] + 3-Methylbutanoic acid [cytosol]
   Genes: WP_037360502.1

17. Acetoacetate transport via proton symport  (periplasm) (ACACt2pp)
   Acetoacetate [periplasm] + H+ [periplasm] <=> Acetoacetate [cytosol] + H+ [cytosol]
   Genes: WP_084180157.1

18. Acetaldehyde reversible transport (periplasm) (ACALDtpp)
   Acetaldehyde [periplasm] <=> Acetaldehyde [cytosol]
   Genes: none (spontaneous)

19. Acetate reversible transport via proton symport (periplasm) (ACt2rpp)
   Acetate [periplasm] + H+ [periplasm] <=> Acetate [cytosol] + H+ [cytosol]
   Genes: WP_037360502.1

20. Na+/Acetate symport (periplasm) (ACt4pp)
   Acetate [periplasm] + Sodium [periplasm] <=> Acetate [cytosol] + Sodium [cytosol]
   Genes: WP_037360502.1

21. D-alanyl-D-alanine (DalaDala) transport via ABC system (periplasm) (ALAALAabcpp)
   ATP [cytosol] + H2O [cytosol] + D-Alanyl-D-alanine [periplasm] => ADP [cytosol] + D-Alanyl-D-alanine [cytosol] + H+ [cytosol] + Phosphate [cytosol]

22. Arsenite transporter via sodium antiport (periplasm) (ASO3t4pp)
   Arsenite [cytosol] + Sodium [periplasm] => Sodium [cytosol] + Arsenite [periplasm]
   Genes: WP_037359089.1

23. L-aspartate transport in via proton symport (periplasm) (ASPt2pp)
   L-Aspartate [periplasm] + H+ [periplasm] => L-Aspartate [cytosol] + H+ [cytosol]
   Genes: WP_037357679.1

24. Butyrate transport via proton symport, reversible (periplasm) (BUTt2rpp)
   Butyrate (n-C4:0) [periplasm] + H+ [periplasm] <=> Butyrate (n-C4:0) [cytosol] + H+ [cytosol]
   Genes: WP_037360502.1 or WP_084180157.1

25. Butyrate transport via sodium symport (periplasm) (BUTt4pp)
   Butyrate (n-C4:0) [periplasm] + Sodium [periplasm] => Butyrate (n-C4:0) [cytosol] + Sodium [cytosol]
   Genes: WP_037360502.1

26. Calcium transport via ABC system (periplasm) (CA2abcpp), EC 3.6.3.8
   ATP [cytosol] + H2O [cytosol] + Calcium [periplasm] => ADP [cytosol] + Calcium [cytosol] + H+ [cytosol] + Phosphate [cytosol]
   Genes: WP_051889307.1

27. L-Cysteinylglycine (Cys-Gly) transport via ABC system (periplasm) (CGLYabcpp)
   ATP [cytosol] + H2O [cytosol] + Cys-Gly [periplasm] => ADP [cytosol] + Cys-Gly [cytosol] + H+ [cytosol] + Phosphate [cytosol]

28. CO2 transporter via diffusion (periplasm) (CO2tpp)
   CO2 [periplasm] <=> CO2 [cytosol]
   Genes: none (spontaneous)

29. D-alanine transport in via proton symport (periplasm) (DALAt2pp)
   D-Alanine [periplasm] + H+ [periplasm] => D-Alanine [cytosol] + H+ [cytosol]

30. Fatty-acid--CoA ligase (isobutanoate transport via vectoral Co-A coupling) (FACOAL40It2pp)
   ATP [cytosol] + CoA [cytosol] + H+ [periplasm] + Isobutyrate [periplasm] => AMP [cytosol] + H+ [cytosol] + Diphosphate [cytosol] + Isobutyryl-CoA [cytosol]

31. Enterochelin transport2 via ABC system periplasm (FEENTER2tpp)
   ATP [cytosol] + Enterochelin [cytosol] + H2O [cytosol] => ADP [cytosol] + H+ [cytosol] + Phosphate [cytosol] + Enterochelin [periplasm]
   Genes: WP_084180249.1

32. L-glutamate transport via proton symport, reversible (periplasm) (GLUt2rpp)
   L-Glutamate [periplasm] + H+ [periplasm] <=> L-Glutamate [cytosol] + H+ [cytosol]
   Genes: WP_037357679.1

33. Glycerol transport via channel (periplasm) (GLYCtpp)
   Glycerol [cytosol] <=> Glycerol [periplasm]
   Genes: none (spontaneous)

34. Glutathione export via ABC system (cytoplasm to periplasm) (GTHRDabc2pp)
   ATP [cytosol] + Reduced glutathione [cytosol] + H2O [cytosol] => ADP [cytosol] + H+ [cytosol] + Phosphate [cytosol] + Reduced glutathione [periplasm]
   Genes: WP_037359966.1

35. H2O transport via diffusion (periplasm) (H2Otpp)
   H2O [periplasm] <=> H2O [cytosol]
   Genes: none (spontaneous)

36. Hexanoate transport via proton symport, reversible (periplasm) (HEXt2rpp)
   H+ [periplasm] + Hexanoate (n-C6:0) [periplasm] <=> H+ [cytosol] + Hexanoate (n-C6:0) [cytosol]
   Genes: WP_084180157.1

37. L-isoleucine reversible transport via proton symport (periplasm) (ILEt2rpp)
   H+ [periplasm] + L-Isoleucine [periplasm] <=> H+ [cytosol] + L-Isoleucine [cytosol]

38. KDO(2)-lipid IV A transport via ABC system (periplasm) (K2L4Aabcpp)
   ATP [cytosol] + H2O [cytosol] + KDO(2)-lipid IV(A) [cytosol] => ADP [cytosol] + H+ [cytosol] + Phosphate [cytosol] + KDO(2)-lipid IV(A) [periplasm]
   Genes: WP_037357781.1 or WP_037359966.1

39. Methanol reversible transport via diffusion (periplasm) (MEOHtrpp)
   Methanol [periplasm] <=> Methanol [cytosol]
   Genes: none (spontaneous)

40. Nickel transport out via antiport (periplasm) (NI2t4pp)
   Nickel [cytosol] + H+ [periplasm] + Potassium [periplasm] => H+ [cytosol] + Potassium [cytosol] + Nickel [periplasm]

41. Phosphatidate transport via ABC system (n-C16:1, periplasm) (PA161abcpp)
   ATP [cytosol] + H2O [cytosol] + 1,2-dihexadec-9-enoyl-sn-glycerol 3-phosphate [cytosol] => ADP [cytosol] + H+ [cytosol] + Phosphate [cytosol] + 1,2-dihexadec-9-enoyl-sn-glycerol 3-phosphate [periplasm]
   Genes: WP_037357781.1 or WP_037359966.1

42. Phosphatidylethanolamine transport via ABC system (n-C12:0, periplasm) (PE120abcpp)
   ATP [cytosol] + H2O [cytosol] + Phosphatidylethanolamine (didodecanoyl, n-C12:0) [cytosol] => ADP [cytosol] + H+ [cytosol] + Phosphate [cytosol] + Phosphatidylethanolamine (didodecanoyl, n-C12:0) [periplasm]
   Genes: WP_037357781.1 or WP_037359162.1 or WP_037359966.1

43. Phosphatidylethanolamine transport via ABC system (n-C14:0, periplasm) (PE140abcpp)
   ATP [cytosol] + H2O [cytosol] + Phosphatidylethanolamine (ditetradecanoyl, n-C14:0) [cytosol] => ADP [cytosol] + H+ [cytosol] + Phosphate [cytosol] + Phosphatidylethanolamine (ditetradecanoyl, n-C14:0) [periplasm]
   Genes: WP_037357781.1 or WP_037359966.1

44. Phosphatidylethanolamine transport via ABC system (n-C14:1, periplasm) (PE141abcpp)
   ATP [cytosol] + H2O [cytosol] + Phosphatidylethanolamine (ditetradec-7-enoyl, n-C14:1) [cytosol] => ADP [cytosol] + H+ [cytosol] + Phosphate [cytosol] + Phosphatidylethanolamine (ditetradec-7-enoyl, n-C14:1) [periplasm]
   Genes: WP_037357781.1 or WP_037359966.1

45. Phosphatidylethanolamine transport via ABC system (n-C16:0, periplasm) (PE160abcpp)
   ATP [cytosol] + H2O [cytosol] + Phosphatidylethanolamine (dihexadecanoyl, n-C16:0) [cytosol] => ADP [cytosol] + H+ [cytosol] + Phosphate [cytosol] + Phosphatidylethanolamine (dihexadecanoyl, n-C16:0) [periplasm]
   Genes: WP_037357781.1 or WP_037359162.1 or WP_037359966.1

46. Phosphatidylethanolamine transport via ABC system (n-C16:1, periplasm) (PE161abcpp)
   ATP [cytosol] + H2O [cytosol] + Phosphatidylethanolamine (dihexadec-9enoyl, n-C16:1) [cytosol] => ADP [cytosol] + H+ [cytosol] + Phosphate [cytosol] + Phosphatidylethanolamine (dihexadec-9enoyl, n-C16:1) [periplasm]
   Genes: WP_037357781.1 or WP_037359162.1 or WP_037359966.1

47. Phosphatidylethanolamine transport via ABC system (n-C18:0, periplasm) (PE180abcpp)
   ATP [cytosol] + H2O [cytosol] + Phosphatidylethanolamine (dioctadecanoyl, n-C18:0) [cytosol] => ADP [cytosol] + H+ [cytosol] + Phosphate [cytosol] + Phosphatidylethanolamine (dioctadecanoyl, n-C18:0) [periplasm]
   Genes: WP_037357781.1 or WP_037359162.1 or WP_037359966.1

48. Phosphatidylethanolamine transport via ABC system (n-C18:1, periplasm) (PE181abcpp)
   ATP [cytosol] + H2O [cytosol] + Phosphatidylethanolamine (dioctadec-11-enoyl, n-C18:1) [cytosol] => ADP [cytosol] + H+ [cytosol] + Phosphate [cytosol] + Phosphatidylethanolamine (dioctadec-11-enoyl, n-C18:1) [periplasm]
   Genes: WP_037357781.1 or WP_037359162.1 or WP_037359966.1

49. Phosphatidylglycerol transport via ABC system (n-C12:0, periplasm) (PG120abcpp)
   ATP [cytosol] + H2O [cytosol] + Phosphatidylglycerol (didodecanoyl, n-C12:0) [cytosol] => ADP [cytosol] + H+ [cytosol] + Phosphate [cytosol] + Phosphatidylglycerol (didodecanoyl, n-C12:0) [periplasm]
   Genes: WP_037357781.1 or WP_037359966.1

50. Phosphatidylglycerol transport via ABC system (n-C14:0, periplasm) (PG140abcpp)
   ATP [cytosol] + H2O [cytosol] + Phosphatidylglycerol (ditetradecanoyl, n-C14:0) [cytosol] => ADP [cytosol] + H+ [cytosol] + Phosphate [cytosol] + Phosphatidylglycerol (ditetradecanoyl, n-C14:0) [periplasm]
   Genes: WP_037357781.1 or WP_037359966.1

51. Phosphatidylglycerol transport via ABC system (n-C14:1, periplasm) (PG141abcpp)
   ATP [cytosol] + H2O [cytosol] + Phosphatidylglycerol (ditetradec-7-enoyl, n-C14:1) [cytosol] => ADP [cytosol] + H+ [cytosol] + Phosphate [cytosol] + Phosphatidylglycerol (ditetradec-7-enoyl, n-C14:1) [periplasm]
   Genes: WP_037357781.1 or WP_037359966.1

52. Phosphatidylglycerol transport via ABC system (n-C16:0, periplasm) (PG160abcpp)
   ATP [cytosol] + H2O [cytosol] + Phosphatidylglycerol (dihexadecanoyl, n-C16:0) [cytosol] => ADP [cytosol] + H+ [cytosol] + Phosphate [cytosol] + Phosphatidylglycerol (dihexadecanoyl, n-C16:0) [periplasm]
   Genes: WP_037357781.1 or WP_037359966.1

53. Phosphatidylglycerol transport via ABC system (n-C16:1, periplasm) (PG161abcpp)
   ATP [cytosol] + H2O [cytosol] + Phosphatidylglycerol (dihexadec-9-enoyl, n-C16:1) [cytosol] => ADP [cytosol] + H+ [cytosol] + Phosphate [cytosol] + Phosphatidylglycerol (dihexadec-9-enoyl, n-C16:1) [periplasm]
   Genes: WP_037357781.1 or WP_037359966.1

54. Phosphatidylglycerol transport via ABC system (n-C18:0, periplasm) (PG180abcpp)
   ATP [cytosol] + H2O [cytosol] + Phosphatidylglycerol (dioctadecanoyl, n-C18:0) [cytosol] => ADP [cytosol] + H+ [cytosol] + Phosphate [cytosol] + Phosphatidylglycerol (dioctadecanoyl, n-C18:0) [periplasm]
   Genes: WP_037357781.1 or WP_037359966.1

55. Phosphatidylglycerol transport via ABC system (n-C18:1, periplasm) (PG181abcpp)
   ATP [cytosol] + H2O [cytosol] + Phosphatidylglycerol (dioctadec-11-enoyl, n-C18:1) [cytosol] => ADP [cytosol] + H+ [cytosol] + Phosphate [cytosol] + Phosphatidylglycerol (dioctadec-11-enoyl, n-C18:1) [periplasm]
   Genes: WP_037357781.1 or WP_037359966.1

56. H+/Propionate symporter (periplasm) (PPAt2pp)
   H+ [periplasm] + Propionate (n-C3:0) [periplasm] => H+ [cytosol] + Propionate (n-C3:0) [cytosol]
   Genes: WP_037360502.1

57. Na+/Propionate symporter (periplasm) (PPAt4pp)
   Sodium [periplasm] + Propionate (n-C3:0) [periplasm] => Sodium [cytosol] + Propionate (n-C3:0) [cytosol]
   Genes: WP_037360502.1

58. Putrescine transport via ABC system (periplasm) (PTRCabcpp), EC 3.6.3.31
   ATP [cytosol] + H2O [cytosol] + Putrescine [periplasm] => ADP [cytosol] + H+ [cytosol] + Phosphate [cytosol] + Putrescine [cytosol]
   Genes: WP_084180100.1

59. Pyruvate reversible transport via proton symport (periplasm) (PYRt2rpp)
   H+ [periplasm] + Pyruvate [periplasm] <=> H+ [cytosol] + Pyruvate [cytosol]
   Genes: WP_037360502.1

60. Pyruvate transport via sodium symport (PYRt4pp)
   Sodium [periplasm] + Pyruvate [periplasm] => Sodium [cytosol] + Pyruvate [cytosol]
   Genes: WP_037360502.1

61. Salmochelin S4 transport via ABC system periplasm (SALCHS4abcpp)
   ATP [cytosol] + H2O [cytosol] + Salmochelin-S4 [cytosol] => ADP [cytosol] + H+ [cytosol] + Phosphate [cytosol] + Salmochelin-S4 [periplasm]
   Genes: WP_084180249.1

62. Thiamine transport via ABC system (periplasm) (THMabcpp)
   ATP [cytosol] + H2O [cytosol] + Thiamin [periplasm] => ADP [cytosol] + H+ [cytosol] + Phosphate [cytosol] + Thiamin [cytosol]

63. L-valine reversible transport via proton symport (periplasm) (VALt2rpp)
   H+ [periplasm] + L-Valine [periplasm] <=> H+ [cytosol] + L-Valine [cytosol]

64. Arsenate reversible transport via symport (periplasm) (ASO4rt2rpp)
   H+ [periplasm] + Arsenate [periplasm] <=> Arsenate [cytosol] + H+ [cytosol]

65. Arsenate transporter via sodium antiport (periplasm) (ASO4t4pp)
   Arsenate [cytosol] + Sodium [periplasm] => Sodium [cytosol] + Arsenate [periplasm]
   Genes: WP_037359089.1

Genes: WP_037360502.1, WP_084180157.1, WP_037359089.1, WP_037357679.1, WP_051889307.1, WP_084180249.1, WP_037359966.1, WP_037357781.1, WP_037359162.1, WP_084180100.1